TRIM31: predicted functional interactions
Reactome functional interaction network. Organism: Homo sapiens.

TRIM31 has a predicted functional interaction (classifier score) with HNRNPA0 (0.89), MAVS (0.91), NLRP3 (0.91), SYK (0.91), TRIM21 (0.91).